Glycolysis in Bifidobacterium moraviense

Class: Carbohydrate degradation. Proteins placed by automatic annotation (unreviewed entries).

Sub-pathway: D-glyceraldehyde 3-phosphate and glycerone phosphate from D-glucose
Step 2 of 4: glucose-6-phosphate isomerase (EC 5.3.1.9). Genes: pgi (G1C96_1375, A0A7Y0F2E0)
  alpha-D-glucose 6-phosphate = beta-D-fructose 6-phosphate [RHEA:11816]
Step 4 of 4: fructose-bisphosphate aldolase (EC 4.1.2.13). Genes: G1C96_1545 (A0A7Y0F2T5)
  beta-D-fructose 1,6-bisphosphate = D-glyceraldehyde 3-phosphate + dihydroxyacetone phosphate [RHEA:14729]

Sub-pathway: D-glyceraldehyde 3-phosphate from glycerone phosphate
Step 1 of 1: triose-phosphate isomerase (EC 5.3.1.1). Genes: tpiA (G1C96_0365, A0A7Y0F0J0), tpiA (G1C96_1547, A0A7Y0F2R2)
  D-glyceraldehyde 3-phosphate = dihydroxyacetone phosphate [RHEA:18585]

Sub-pathway: pyruvate from D-glyceraldehyde 3-phosphate
Step 2 of 5: phosphoglycerate kinase (EC 2.7.2.3). Genes: pgk (G1C96_0366, A0A7Y0F0K7)
  (2R)-3-phosphoglycerate + ATP = (2R)-3-phospho-glyceroyl phosphate + ADP [RHEA:14801]
Step 3 of 5: phosphoglycerate mutase (2,3-diphosphoglycerate-dependent) (EC 5.4.2.11); phosphoglycerate mutase (2,3-diphosphoglycerate-independent) (EC 5.4.2.12). Genes: gpmA (G1C96_0787, A0A7Y0F1B7)
  (2R)-2-phosphoglycerate = (2R)-3-phosphoglycerate [RHEA:15901]
Step 4 of 5: phosphopyruvate hydratase (EC 4.2.1.11). Genes: eno (G1C96_0101, A0A7Y0EZZ8)
  (2R)-2-phosphoglycerate = phosphoenolpyruvate + H2O [RHEA:10164]
Step 5 of 5: pyruvate kinase (EC 2.7.1.40). Genes: G1C96_0132 (A0A7Y0HWS9)
  pyruvate + ATP = phosphoenolpyruvate + ADP + H(+) [RHEA:18157]
